Isopentenyl diphosphate biosynthesis via DXP pathway in Thioploca ingrica

Class: Isoprenoid biosynthesis. Proteins placed by automatic annotation (unreviewed entries).

Sub-pathway: isopentenyl diphosphate from 1-deoxy-D-xylulose 5-phosphate
Step 1 of 6: 1-deoxy-D-xylulose-5-phosphate reductoisomerase (EC 1.1.1.267). Genes: dxr (THII_1741, A0A090ADQ7)
  2-C-methyl-D-erythritol 4-phosphate + NADP(+) = 1-deoxy-D-xylulose 5-phosphate + NADPH + H(+) [RHEA:13717]
Step 2 of 6: 2-C-methyl-D-erythritol 4-phosphate cytidylyltransferase (EC 2.7.7.60). Genes: ispD (THII_0360, A0A090AHA6)
  2-C-methyl-D-erythritol 4-phosphate + CTP + H(+) = 4-CDP-2-C-methyl-D-erythritol + diphosphate [RHEA:13429]
Step 3 of 6: 4-(cytidine 5'-diphospho)-2-C-methyl-D-erythritol kinase (EC 2.7.1.148). Genes: ispE (THII_2309, A0A090BVC3)
  4-CDP-2-C-methyl-D-erythritol + ATP = 4-CDP-2-C-methyl-D-erythritol 2-phosphate + ADP + H(+) [RHEA:18437]
Step 4 of 6: 2-C-methyl-D-erythritol 2,4-cyclodiphosphate synthase (EC 4.6.1.12). Genes: ispF (THII_0359, A0A090BU83)
  4-CDP-2-C-methyl-D-erythritol 2-phosphate = 2-C-methyl-D-erythritol 2,4-cyclic diphosphate + CMP [RHEA:23864]
Step 5 of 6: (E)-4-hydroxy-3-methylbut-2-enyl-diphosphate synthase (flavodoxin) (EC 1.17.7.3). Genes: ispG (THII_1401, A0A090AD13)
  (2E)-4-hydroxy-3-methylbut-2-enyl diphosphate + oxidized [flavodoxin] + H2O + 2 H(+) = 2-C-methyl-D-erythritol 2,4-cyclic diphosphate + reduced [flavodoxin] [RHEA:43604]
Step 6 of 6: 4-hydroxy-3-methylbut-2-enyl diphosphate reductase (EC 1.17.7.4). Genes: ispH (THII_3542, A0A090AK09)
  isopentenyl diphosphate + 2 oxidized [2Fe-2S]-[ferredoxin] + H2O = (2E)-4-hydroxy-3-methylbut-2-enyl diphosphate + 2 reduced [2Fe-2S]-[ferredoxin] + 2 H(+) [RHEA:24488]
  dimethylallyl diphosphate + 2 oxidized [2Fe-2S]-[ferredoxin] + H2O = (2E)-4-hydroxy-3-methylbut-2-enyl diphosphate + 2 reduced [2Fe-2S]-[ferredoxin] + 2 H(+) [RHEA:24825]
